L-valine biosynthesis in Sphingobacterium humi

Class: Amino-acid biosynthesis. Proteins placed by automatic annotation (unreviewed entries).

Sub-pathway: L-valine from pyruvate
Step 1 of 4: acetolactate synthase (EC 2.2.1.6). Genes: ilvB (GQF63_09815, A0A6N8KZ05), ilvN (GQF63_09820, A0A6N8L2D4)
  2 pyruvate + H(+) = (2S)-2-acetolactate + CO2 [RHEA:25249]
Step 2 of 4: ketol-acid reductoisomerase (NADP(+)) (EC 1.1.1.86); ketol-acid reductoisomerase [NAD(P)(+)] (EC 1.1.1.383). Genes: ilvC (GQF63_09830, A0A6N8KXX2)
  (2R)-2,3-dihydroxy-3-methylbutanoate + NADP(+) = (2S)-2-acetolactate + NADPH + H(+) [RHEA:22068]
  (2R,3R)-2,3-dihydroxy-3-methylpentanoate + NADP(+) = (S)-2-ethyl-2-hydroxy-3-oxobutanoate + NADPH + H(+) [RHEA:13493]
Step 3 of 4: dihydroxy-acid dehydratase (EC 4.2.1.9). Genes: ilvD (GQF63_09810, A0A6N8KYX6)
  (2R)-2,3-dihydroxy-3-methylbutanoate = 3-methyl-2-oxobutanoate + H2O [RHEA:24809]
  (2R,3R)-2,3-dihydroxy-3-methylpentanoate = (S)-3-methyl-2-oxopentanoate + H2O [RHEA:27694]
Step 4 of 4: branched-chain-amino-acid transaminase (EC 2.6.1.42). Genes: GQF63_06125 (A0A6N8KVW4), ilvE (GQF63_09805, A0A6N8KXY5)
  L-leucine + 2-oxoglutarate = 4-methyl-2-oxopentanoate + L-glutamate [RHEA:18321]
  L-valine + 2-oxoglutarate = 3-methyl-2-oxobutanoate + L-glutamate [RHEA:24813]
  L-isoleucine + 2-oxoglutarate = (S)-3-methyl-2-oxopentanoate + L-glutamate [RHEA:24801]
